Protein lipoylation via endogenous pathway in Opitutus terrae PB90-1

Class: Protein modification. Proteins placed by automatic annotation (unreviewed entries).

Sub-pathway: protein N(6)-(lipoyl)lysine from octanoyl-[acyl-carrier-protein]
Step 1 of 2: lipoyl(octanoyl) transferase (EC 2.3.1.181). Genes: lipB (Oter_2081, B1ZMT6)
  octanoyl-[ACP] + L-lysyl-[protein] = N(6)-octanoyl-L-lysyl-[protein] + holo-[ACP] + H(+) [RHEA:17665]
Step 2 of 2: lipoyl synthase (EC 2.8.1.8). Genes: lipA (Oter_2080, B1ZMT5)
  [[Fe-S] cluster scaffold protein carrying a second [4Fe-4S](2+) cluster] + N(6)-octanoyl-L-lysyl-[protein] + 2 oxidized [2Fe-2S]-[ferredoxin] + 2 S-adenosyl-L-methionine + 4 H(+) = [[Fe-S] cluster scaffold protein] + N(6)-[(R)-dihydrolipoyl]-L-lysyl-[protein] + 4 Fe(3+) + 2 hydrogen sulfide + 2 5'-deoxyadenosine + 2 L-methionine + 2 reduced [2Fe-2S]-[ferredoxin] [RHEA:16585]
